Base excision repair - Pseudomonas asiatica
KEGG pathway pasi03410
Organism: Pseudomonas asiatica (Prokaryotes > Bacteria > other Gammaproteobacteria > Pseudomonas)
Genes are placed on KEGG's reference pathway by orthology. The organism may not use every step.
Class: Genetic Information Processing > Replication and repair

Base excision repair (BER) is the predominant DNA damage repair pathway for the processing of small base lesions, derived from oxidation and alkylation damages. BER is normally defined as DNA repair initiated by lesion-specific DNA glycosylases and completed by either of the two sub-pathways: short-patch BER where only one nucleotide is replaced and long-patch BER where 2-13 nucleotides are replaced. Each sub-pathway of BER relies on the formation of protein complexes that assemble at the site of the DNA lesion and facilitate repair in a coordinated fashion. This process of complex formation appears to provide an increase in specificity and efficiency to the BER pathway, thereby facilitating the maintenance of genome integrity by preventing the accumulation of highly toxic repair intermediates.

Genes:
* LG197_01740: DNA-3-methyladenine glycosylase [K03652; EC 3.2.2.21]
* ligB (LG197_02530): NAD-dependent DNA ligase LigB [K01972; EC 6.5.1.2]
* mutM (LG197_03330): bifunctional DNA-formamidopyrimidine glycosylase/DNA-(apurinic or apyrimidinic site) lyase [K10563; EC 3.2.2.23, 4.2.99.18]
* crc (LG197_04310): catabolite repression control protein Crc [K01142; EC 3.1.11.2]
* LG197_05255: DNA-3-methyladenine glycosylase I [K01246; EC 3.2.2.20]
* polA (LG197_05565): DNA polymerase I [K02335; EC 2.7.7.7]
* mutY (LG197_06540): A/G-specific adenine glycosylase [K03575; EC 3.2.2.31]
* LG197_08730: DNA-3-methyladenine glycosylase [K01247; EC 3.2.2.21]
* recJ (LG197_10770): single-stranded-DNA-specific exonuclease RecJ [K07462; EC 3.1.-.-]
* xth (LG197_16585): exodeoxyribonuclease III [K01142; EC 3.1.11.2]
* LG197_19965: DNA-3-methyladenine glycosylase 2 family protein [K01247; EC 3.2.2.21]
* xthA (LG197_20690): exodeoxyribonuclease III [K01142; EC 3.1.11.2]
* ligA (LG197_25050): NAD-dependent DNA ligase LigA [K01972; EC 6.5.1.2]
* nth (LG197_27800): endonuclease III [K10773; EC 3.2.2.-, 4.2.99.18]
* ung (LG197_28185): uracil-DNA glycosylase [K03648; EC 3.2.2.27]
